Peptidoglycan recycling in Paracidovorax wautersii

Class: Cell wall biogenesis. Proteins placed by automatic annotation (unreviewed entries).

Member: anhydro-N-acetylmuramic acid kinase (EC 2.7.1.170). Genes: anmK (SAMN04489711_103334, A0A1I2C2C1)
  1,6-anhydro-N-acetyl-beta-muramate + ATP + H2O = N-acetyl-D-muramate 6-phosphate + ADP + H(+) [RHEA:24952]
Member: UDP-N-acetylmuramate L-alanyl-gamma-D-glutamyl-meso-2,6-diaminoheptanedioate ligase (EC 6.3.2.45). Genes: mpl (SAMN04489711_11340, A0A1I2G4L7)
  UDP-N-acetyl-alpha-D-muramate + L-alanyl-gamma-D-glutamyl-meso-2,6-diaminopimelate + ATP = UDP-N-acetyl-alpha-D-muramoyl-L-alanyl-gamma-D-glutamyl-meso-2,6-diaminopimelate + ADP + phosphate + H(+) [RHEA:29563]
Other members. Genes: nagZ (SAMN04489711_104341, A0A1I2CWK0)
